# Degradation of flavonoids - Prodigiosinella confusarubida ATCC 39006
KEGG pathway serq00946
Organism: Prodigiosinella confusarubida ATCC 39006 (Prokaryotes > Bacteria > Enterobacteria > Prodigiosinella)
Genes are placed on KEGG's reference pathway by orthology. The organism may not use every step.
Class: Metabolism > Biosynthesis of other secondary metabolites

Reactions
- Daidzin => Daidzein. Daidzin + H2O <=> Daidzein + beta-D-Glucose (R13051, EC 3.2.1.21). Catalysed by beta-glucosidase: CWC46_11235, CWC46_16590.
- Genistin => Genistein. Genistin + H2O <=> Genistein + beta-D-Glucose (R13052, EC 3.2.1.21). Catalysed by beta-glucosidase: CWC46_11235, CWC46_16590.
- Isoquercitrin => Quercetin. Isoquercitrin + H2O <=> Quercetin + beta-D-Glucose (R13065, EC 3.2.1.21). Catalysed by beta-glucosidase: CWC46_11235, CWC46_16590.
- Naringenin 7-O-beta-D-glucoside => Naringenin. Naringenin 7-O-beta-D-glucoside + H2O <=> Naringenin + beta-D-Glucose (R13081, EC 3.2.1.21). Catalysed by beta-glucosidase: CWC46_11235, CWC46_16590.
